HSFA7/ HSFA6B-regulatory network-induced by drought and ABA.

Organism: Chara braunii
Source: Plant Reactome R-CBA-9623703

Inferred computationally, by protein orthology, from the curated rice pathway; names of forms and residue numbers follow that pathway's proteins.

Parent pathway: Response to Drought
Contains the pathways:
- Abscisic acid (ABA) mediated signaling

Participating genes (sub-pathways included) (1): CBR_g22934